Pathway: C5-Branched dibasic acid metabolism - Microbacterium lushaniae
KEGG pathway mlz00660
Organism: Microbacterium lushaniae (Prokaryotes > Bacteria > Actinomycetota > Microbacterium)
Derived from the reference map by orthology, which does not show that the pathway is active here.
Class: Metabolism > Carbohydrate metabolism

Isoleucine biosynthesis, pyruvate => 2-oxobutanoate (module M00535, partly present):
1. Pyruvate => (R)-2-Methylmalate. Reaction R07399. No gene is listed for this step.
2. (R)-2-Methylmalate <=> 2-Methylmaleate. (R)-2-Methylmalate <=> 2-Methylmaleate + H2O (R03896, EC 4.2.1.35). Catalysed by 3-isopropylmalate/(R)-2-methylmalate dehydratase large subunit: leuC (F6J85_10115); 3-isopropylmalate/(R)-2-methylmalate dehydratase small subunit: leuD (F6J85_10110).
3. 2-Methylmaleate <=> D-erythro-3-Methylmalate. 2-Methylmaleate + H2O <=> D-erythro-3-Methylmalate (R03898, EC 4.2.1.35). Catalysed by 3-isopropylmalate/(R)-2-methylmalate dehydratase large subunit: leuC; 3-isopropylmalate/(R)-2-methylmalate dehydratase small subunit: leuD.
4. D-erythro-3-Methylmalate <=> 2-Oxobutanoate. 2-Oxobutanoate + CO2 + NADH + H+ <=> D-erythro-3-Methylmalate + NAD+ (R00994, EC 1.1.1.85). Catalysed by 3-isopropylmalate dehydrogenase: F6J85_10220.

Further reactions:
- Pyruvate => (S)-2-Acetolactate. (S)-2-Acetolactate + CO2 <=> 2 Pyruvate (R00226, EC 2.2.1.6). Catalysed by acetolactate synthase I/II/III large subunit: F6J85_04155, F6J85_10265, F6J85_16385; acetolactate synthase I/III small subunit: ilvN (F6J85_10260).
- (S)-2-Acetolactate => (R)-Acetoin. (S)-2-Acetolactate <=> (R)-Acetoin + CO2 (R02948, EC 4.1.1.5). Catalysed by acetolactate decarboxylase: F6J85_11965.
- Itaconate <=> Itaconyl-CoA. ATP + Itaconate + CoA <=> ADP + Orthophosphate + Itaconyl-CoA (R02404, EC 6.2.1.5). Catalysed by succinyl-CoA synthetase alpha subunit: sucD (F6J85_03855); succinyl-CoA synthetase beta subunit: sucC (F6J85_03850).
